Serpinb3b
Organism: Mus musculus (translated from human by orthology)
Identifier: Q9D1Q5

Regulation collected from pathway and interaction resources:
- Signalling regulators without a cited paper, each activates Serpinb3b: Il2, Twist1 [Wang]
- Signalling regulators without a cited paper, each inhibits Serpinb3b: Krt19, Scgb1a1 [Wang]
- Etv4 induces transcription of Serpinb3b [ExTRI, NTNU.Curated; PMID 15350549]
- Jun (Transcription factor Jun) induces transcription of Serpinb3b [NTNU.Curated; PMID 2365694]
- Nr3c1 (Glucocorticoid receptor) induces transcription of Serpinb3b [ExTRI, NTNU.Curated; PMID 9458711]
- Binding partners, no direction known: Ctsk [HPRD, SPIKE; PMID 9548757, 16189514]; Ctss [HPRD, SPIKE; PMID 10852705, 9548757, 16189514]